D-alanine biosynthesis in Planococcus halotolerans

Class: Amino-acid biosynthesis. Proteins placed by automatic annotation (unreviewed entries).

Sub-pathway: D-alanine from L-alanine
Step 1 of 1: alanine racemase (EC 5.1.1.1). Genes: alr (DP120_13305, A0A365KSY4)
  L-alanine = D-alanine [RHEA:20249]
